Mucin type O-glycan biosynthesis - Oxyura jamaicensis (ruddy duck)
KEGG pathway oja00512
Organism: Oxyura jamaicensis (ruddy duck) (Eukaryotes > Animals > Birds > Anseriformes)
The steps and any description are KEGG's general ones. This genome's genes are matched to them by orthology.
Only part of this genome's gene assignments is listed here.
Class: Metabolism > Glycan biosynthesis and metabolism

[O-glycan biosynthesis, mucin type core (module M00056, partly present)]
1. [Protein]-L-serine + UDP-N-acetyl-D-galactosamine => Tn antigen. Reaction R05907.
2. Tn antigen => Thomsen-Friedenreich antigen. UDP-D-galactose + Tn antigen <=> UDP + Thomsen-Friedenreich antigen (R05908, EC 2.4.1.122). Catalysed by glycoprotein-N-acetylgalactosamine 3-beta-galactosyltransferase: C1GALT1 (118162053).
3. Thomsen-Friedenreich antigen => (Gal)1 (GalNAc)1 (GlcNAc)1 (Ser/Thr)1. UDP-N-acetyl-D-glucosamine + Thomsen-Friedenreich antigen <=> UDP + G00025 (R05912, EC 2.4.1.102). Catalysed by beta-1,3-galactosyl-O-glycosyl-glycoprotein beta-1,6-N-acetylglucosaminyltransferase: GCNT1 (118156605); N-acetylglucosaminyltransferase 3, mucin type: GCNT3 (118172238); beta-1,6-N-acetylglucosaminyltransferase 4: GCNT4 (118156533).
4. From the product of step 1: Tn antigen => (GalNAc)1 (GlcNAc)1 (Ser/Thr)1. Reaction R05909.
5. (GalNAc)1 (GlcNAc)1 (Ser/Thr)1 => (GalNAc)1 (GlcNAc)2 (Ser/Thr)1. UDP-N-acetyl-D-glucosamine + G00028 <=> UDP + G00029 (R05915, EC 2.4.1.148). Catalysed by N-acetylglucosaminyltransferase 3, mucin type: GCNT3.
6. From the product of step 1: Tn antigen => (GalNAc)1 (GlcNAc)1 (Ser/Thr)1. UDP-N-acetyl-D-glucosamine + Tn antigen <=> UDP + G00031 (R05910, EC 2.4.1.102). Catalysed by beta-1,3-galactosyl-O-glycosyl-glycoprotein beta-1,6-N-acetylglucosaminyltransferase: GCNT1.

[Further reactions]
* Thomsen-Friedenreich antigen => Sialyl T antigen. CMP-N-acetylneuraminate + Thomsen-Friedenreich antigen <=> CMP + Sialyl T antigen (R05913, EC 2.4.3.4). Catalysed by beta-galactoside alpha-2,3-sialyltransferase (sialyltransferase 4A): ST3GAL1 (118162261); beta-galactoside alpha-2,3-sialyltransferase (sialyltransferase 4B): ST3GAL2 (118172912).
* Sialyl T antigen => (Gal)1 (GalNAc)1 (Neu5Ac)2 (Ser/Thr)1. CMP-N-acetylneuraminate + Sialyl T antigen <=> CMP + G00027 (R05914, EC 2.4.3.3, 2.4.3.7). Catalysed by N-acetylgalactosaminide alpha-2,6-sialyltransferase (sialyltransferase 7D): ST6GALNAC4 (118157993); alpha-N-acetylgalactosaminide alpha-2,6-sialyltransferase (sialyltransferase 7B): ST6GALNAC2 (118175708).
* Thomsen-Friedenreich antigen => (Gal)1 (GalNAc)1 (Neu5Ac)1 (Ser/Thr)1. CMP-N-acetylneuraminate + Thomsen-Friedenreich antigen <=> CMP + G10794 (R12704, EC 2.4.3.3). Catalysed by alpha-N-acetylgalactosaminide alpha-2,6-sialyltransferase (sialyltransferase 7B): ST6GALNAC2.
* (GalNAc)1 (GlcNAc)1 (Ser/Thr)1 => (Gal)1 (GalNAc)1 (GlcNAc)1 (Ser/Thr)1. UDP-D-galactose + G00031 <=> UDP + G00032 (R07628, EC 2.4.1.-). Catalysed by beta-1,4-galactosyltransferase 5: B4GALT5 (118176737).
